DTDP-L-rhamnose biosynthesis in Rhodomicrobium udaipurense

Class: Carbohydrate biosynthesis. Proteins placed by automatic annotation (unreviewed entries).

Member: dTDP-4-dehydrorhamnose 3,5-epimerase (EC 5.1.3.13). Genes: rfbC (JDN41_05160, A0A8I1G9C2), rfbC (JDN41_01770, A0A8I1GC79)
  dTDP-4-dehydro-6-deoxy-alpha-D-glucose = dTDP-4-dehydro-beta-L-rhamnose [RHEA:16969]
Member: dTDP-4-dehydrorhamnose reductase (EC 1.1.1.133). Genes: rfbD (JDN41_05170, A0A8I1GGI9)
  dTDP-beta-L-rhamnose + NADP(+) = dTDP-4-dehydro-beta-L-rhamnose + NADPH + H(+) [RHEA:21796]
